NAD metabolism in Paeniclostridium sordellii UMC1
Subsystem of AGORA2 Paeniclostridium sordellii UMC1, a genome-scale metabolic model of Paeniclostridium sordellii UMC1, version 2.01. It holds 9 reactions and 10 genes.
Reactions are grouped by the subsystem they have in other AGORA2 strains.

1. NAD Kinase, EC 2.7.1.23
   ATP + Nicotinamide adenine dinucleotide -> ADP + proton + Nicotinamide adenine dinucleotide phosphate  (cytoplasm)
   Genes: Paeniclostridium_sordellii_UMC1__.RAST.CDS.2545

2. NAD kinase (dTTP), EC 2.7.1.23
   dTTP + Nicotinamide adenine dinucleotide -> dTDP + proton + Nicotinamide adenine dinucleotide phosphate  (cytoplasm)
   Genes: Paeniclostridium_sordellii_UMC1__.RAST.CDS.2545

3. Purine-Nucleoside Phosphorylase, EC 2.4.2.-, 2.4.2.1
   hydrogenphosphate + N-Ribosylnicotinamide <-> proton + Nicotinamide + alpha-D-Ribose 1-phosphate  (cytoplasm)
   Genes: Paeniclostridium_sordellii_UMC1__.RAST.CDS.2032 or Paeniclostridium_sordellii_UMC1__.RAST.CDS.2231 or Paeniclostridium_sordellii_UMC1__.RAST.CDS.1631 or Paeniclostridium_sordellii_UMC1__.RAST.CDS.1069

4. nicotinamidase, EC 3.5.1.19
   Water + Nicotinamide -> Nicotinate + Ammonium  (cytoplasm)
   Genes: Paeniclostridium_sordellii_UMC1__.RAST.CDS.3028

5. NAPRTase, EC 2.4.2.11
   proton + Nicotinate + 5-Phospho-alpha-D-ribose 1-diphosphate -> Nicotinate D-ribonucleotide + Diphosphate  (cytoplasm)
   Genes: Paeniclostridium_sordellii_UMC1__.RAST.CDS.1126

6. Nicotinate-Nucleotide Adenylyltransferase, EC 2.7.7.1, 2.7.7.18
   ATP + proton + Nicotinate D-ribonucleotide -> Deamino-NAD+ + Diphosphate  (cytoplasm)
   Genes: Paeniclostridium_sordellii_UMC1__.RAST.CDS.2614

7. NAD synthase (nh3), EC 6.3.1.5, 6.3.5.1
   ATP + Deamino-NAD+ + Ammonium -> AMP + proton + Nicotinamide adenine dinucleotide + Diphosphate  (cytoplasm)
   Genes: Paeniclostridium_sordellii_UMC1__.RAST.CDS.3246

8. Nicotinate-nucleotide dimethylbenzimidazole phosphoribosyltransferase, EC 2.4.2.21
   5,6-Dimethylbenzimidazole + Nicotinate D-ribonucleotide -> N1-(5-Phospho-alpha-D-ribosyl)-5,6-dimethylbenzimidazole + proton + Nicotinate  (cytoplasm)
   Genes: Paeniclostridium_sordellii_UMC1__.RAST.CDS.1336

9. nucleotide phosphatase, EC 2.4.2.1
   proton + Nicotinate + alpha-D-Ribose 1-phosphate <-> Nicotinate D-ribonucleoside + hydrogenphosphate  (cytoplasm)
   Genes: Paeniclostridium_sordellii_UMC1__.RAST.CDS.1631 or Paeniclostridium_sordellii_UMC1__.RAST.CDS.2032 or Paeniclostridium_sordellii_UMC1__.RAST.CDS.2231 or Paeniclostridium_sordellii_UMC1__.RAST.CDS.1069